Carbon fixation in photosynthetic organisms - Nocardiopsis changdeensis
KEGG pathway ncg00710
Organism: Nocardiopsis changdeensis (Prokaryotes > Bacteria > Actinomycetota > Nocardiopsis)
Genes are placed on KEGG's reference pathway by orthology. The organism may not use every step.
Only part of this genome's gene assignments is listed here.
Class: Metabolism > Energy metabolism

[CAM (Crassulacean acid metabolism), dark (module M00168, complete in this genome)]
1. Phosphoenolpyruvate + CO2 => Oxaloacetate. Orthophosphate + Oxaloacetate <=> H2O + Phosphoenolpyruvate + CO2 (R00345, EC 4.1.1.31). Catalysed by phosphoenolpyruvate carboxylase: KGD84_04840.
2. Oxaloacetate => (S)-Malate. (S)-Malate + NAD+ <=> Oxaloacetate + NADH + H+ (R00342, EC 1.1.1.37). Catalysed by malate dehydrogenase: KGD84_23540.

[Reductive pentose phosphate cycle (Calvin cycle) (module M00165, partly present)]
1. CO2 + D-Ribulose 1,5-bisphosphate => 3-Phospho-D-glycerate. Reaction R00024.
2. 3-Phospho-D-glycerate => 3-Phospho-D-glyceroyl phosphate. ATP + 3-Phospho-D-glycerate <=> ADP + 3-Phospho-D-glyceroyl phosphate (R01512, EC 2.7.2.3). Catalysed by phosphoglycerate kinase: KGD84_10150.
3. 3-Phospho-D-glyceroyl phosphate => D-Glyceraldehyde 3-phosphate. D-Glyceraldehyde 3-phosphate + Orthophosphate + NAD+ <=> 3-Phospho-D-glyceroyl phosphate + NADH + H+ (R01061, EC 1.2.1.12). Catalysed by glyceraldehyde 3-phosphate dehydrogenase (phosphorylating): gap (KGD84_10145).
4. D-Glyceraldehyde 3-phosphate <=> Glycerone phosphate (R01015, EC 5.3.1.1). Catalysed by triosephosphate isomerase (TIM): tpiA (KGD84_10155).
5. D-Glyceraldehyde 3-phosphate + Glycerone phosphate => D-Fructose 1,6-bisphosphate. D-Fructose 1,6-bisphosphate <=> Glycerone phosphate + D-Glyceraldehyde 3-phosphate (R01068, EC 4.1.2.13). Catalysed by fructose-bisphosphate aldolase, class II: fbaA (KGD84_30815).
6. D-Fructose 1,6-bisphosphate => D-Fructose 6-phosphate. D-Fructose 1,6-bisphosphate + H2O <=> D-Fructose 6-phosphate + Orthophosphate (R00762, EC 3.1.3.11). Catalysed by fructose-1,6-bisphosphatase II: glpX (KGD84_27135).
7. D-Fructose 6-phosphate + D-Glyceraldehyde 3-phosphate <=> D-Erythrose 4-phosphate + D-Xylulose 5-phosphate (R01067, EC 2.2.1.1). Catalysed by transketolase: KGD84_04540, KGD84_10360.
8. D-Erythrose 4-phosphate + Glycerone phosphate => Sedoheptulose 1,7-bisphosphate. Sedoheptulose 1,7-bisphosphate <=> Glycerone phosphate + D-Erythrose 4-phosphate (R01829, EC 4.1.2.13). Catalysed by fructose-bisphosphate aldolase, class II: fbaA.
9. From the product of step 7: D-Erythrose 4-phosphate + D-Fructose 6-phosphate => Sedoheptulose 7-phosphate + D-Glyceraldehyde 3-phosphate. Sedoheptulose 7-phosphate + D-Glyceraldehyde 3-phosphate <=> D-Erythrose 4-phosphate + D-Fructose 6-phosphate (R08575, EC 2.2.1.2). Catalysed by transaldolase: tal (KGD84_10355).
10. From the product of step 8: Sedoheptulose 1,7-bisphosphate => Sedoheptulose 7-phosphate. Reaction R01845.
11. Sedoheptulose 7-phosphate + D-Glyceraldehyde 3-phosphate <=> D-Ribose 5-phosphate + D-Xylulose 5-phosphate (R01641, EC 2.2.1.1). Catalysed by transketolase: KGD84_04540, KGD84_10360.
12. D-Ribose 5-phosphate <=> D-Ribulose 5-phosphate (R01056, EC 5.3.1.6). Catalysed by ribose 5-phosphate isomerase B: KGD84_07875.
13. From the product of step 11: D-Xylulose 5-phosphate => D-Ribulose 5-phosphate. D-Ribulose 5-phosphate <=> D-Xylulose 5-phosphate (R01529, EC 5.1.3.1). Catalysed by ribulose-phosphate 3-epimerase: rpe (KGD84_23170).
14. D-Ribulose 5-phosphate => D-Ribulose 1,5-bisphosphate. Reaction R01523.

[Further reactions]
  Pyruvate => Phosphoenolpyruvate. ATP + Pyruvate + Orthophosphate <=> AMP + Phosphoenolpyruvate + Diphosphate (R00206, EC 2.7.9.1). Catalysed by pyruvate, orthophosphate dikinase: KGD84_14155, ppdK (KGD84_23635).

[Modules complete in this genome]
  CAM (Crassulacean acid metabolism), dark (M00168)
